Organism: Candidatus Accumulibacter phosphatis. Proteins placed by automatic annotation (unreviewed entries).

Sub-pathway: L-tryptophan from chorismate
Step 1 of 5: anthranilate synthase (EC 4.1.3.27). Genes: trpE (ACCUM_0114, A0A5S4EGU6)
  chorismate + L-glutamine = anthranilate + pyruvate + L-glutamate + H(+) [RHEA:21732]
Step 2 of 5: anthranilate phosphoribosyltransferase (EC 2.4.2.18). Genes: trpD (ACCUM_1253, A0A5S4EJF2)
  N-(5-phospho-beta-D-ribosyl)anthranilate + diphosphate = 5-phospho-alpha-D-ribose 1-diphosphate + anthranilate [RHEA:11768]
Step 3 of 5: phosphoribosylanthranilate isomerase (EC 5.3.1.24). Genes: trpF (ACCUM_3760, A0A5S4ENS2)
  N-(5-phospho-beta-D-ribosyl)anthranilate = 1-(2-carboxyphenylamino)-1-deoxy-D-ribulose 5-phosphate [RHEA:21540]
Step 4 of 5: indole-3-glycerol-phosphate synthase (EC 4.1.1.48). Genes: trpC (ACCUM_1252, A0A5S4EJF1)
  1-(2-carboxyphenylamino)-1-deoxy-D-ribulose 5-phosphate + H(+) = (1S,2R)-1-C-(indol-3-yl)glycerol 3-phosphate + CO2 + H2O [RHEA:23476]
Step 5 of 5: tryptophan synthase (EC 4.2.1.20). Genes: trpB (ACCUM_0401, A0A5S4EKI4), trpA (ACCUM_3758, A0A5S4ENH9), trpB (ACCUM_3759, A0A5S4ENI8)
  (1S,2R)-1-C-(indol-3-yl)glycerol 3-phosphate + L-serine = D-glyceraldehyde 3-phosphate + L-tryptophan + H2O [RHEA:10532]

Pathway: L-tryptophan biosynthesis (amino-acid biosynthesis) in Candidatus Accumulibacter phosphatis.
